# Glucagon signaling pathway - Nomascus leucogenys (northern white-cheeked gibbon)
KEGG pathway nle04922
Organism: Nomascus leucogenys (northern white-cheeked gibbon) (Eukaryotes > Animals > Mammals > Primates)
Genes are placed on KEGG's reference pathway by orthology. The organism may not use every step.
Class: Organismal Systems > Endocrine system

[Interactions and regulation (reference wiring, genes placed by orthology)]
  AKT1/AKT2/AKT3 activates PDE3B.
  PDE3B inhibits 3',5'-Cyclic AMP.
  3',5'-Cyclic AMP activates PRKACA/PRKACB/PRKACG.
  PRKACA/PRKACB/PRKACG activates CREB1 group (CREB1, ATF2, ATF4, CREB3L3, CREB3L1, CREB3L2, CREB3, CREB3L4, CREB5), ITPR1/ITPR2/ITPR3, PFKFB1 and the complex of PHKA1 group (PHKA1, PHKA2, PHKB, PHKG2, PHKG1, 100594015 [PHKG]) + CALM2 group (CALM2, CALML6, CALML4, CALM1, CALM3, CALML5, CALML3, 100586234 [CALM]) by phosphorylation.
  PRKACA/PRKACB/PRKACG inhibits SIK2, GYS1/GYS2 and PKM by phosphorylation.
  PRKACA/PRKACB/PRKACG indirectly activates PPP4R3B group (PPP4R3B, PPP4R3C, PPP4R3A, PPP4C) and PRKAA2 group (PRKAA2, PRKAA1, PRKAB2, PRKAB1, PRKAG2, PRKAG3, PRKAG1).
  CREB1 group changes state to CREB1 group.
  PPP4R3B group inhibits CRTC2 by dephosphorylation.
  CRTC2 changes state to CRTC2.
  SIK2 inhibits CRTC2 by phosphorylation.
  PRKAA2 group inhibits ACACA/ACACB by phosphorylation.
  The complex of PHKA1 group + CALM2 group activates PYGB/PYGM/PYGL by phosphorylation.
  The complex of CREB1 group + CRTC2 + EP300/CREBBP induces expression of PPARGC1A, SIK1/100606608 [SIK1], G6PC3/G6PC1/G6PC2, PCK2/PCK1 and CPT1A/CPT1B.
  PPARGC1A changes state to PPARGC1A.
  SIK1/100606608 [SIK1] inhibits CRTC2 by phosphorylation.
  GCG activates GCGR.
  GCGR activates GNAS/115830355 [GNAS] and GNAQ.
  GNAQ activates PLCB1 group (PLCB1, PLCB4, PLCB3, PLCB2).
  PLCB1 group activates D-myo-Inositol 1,4,5-trisphosphate.
  D-myo-Inositol 1,4,5-trisphosphate activates ITPR1/ITPR2/ITPR3.
  GNAS/115830355 [GNAS] activates ADCY2.
  ADCY2 activates 3',5'-Cyclic AMP.
  Calcium cation activates CAMK2D group (CAMK2D, CAMK2B, CAMK2G, CAMK2A) and PPP3CA group (PPP3CA, PPP3CC, PPP3CB, PPP3R1, PPP3R2).
  PPP3CA group activates CRTC2 by dephosphorylation.
  CAMK2D group indirectly activates FOXO1 by phosphorylation.
  FOXO1 changes state to FOXO1.
  The complex of PPARGC1A + PPARA induces expression of G6PC3/G6PC1/G6PC2, PCK2/PCK1 and CPT1A/CPT1B.
  The complex of PPARGC1A + FOXO1 induces expression of G6PC3/G6PC1/G6PC2, PCK2/PCK1 and CPT1A/CPT1B.
  Malonyl-CoA inhibits CPT1A/CPT1B.
  PRMT1/100583914 [PRMT1] activates FOXO1.
  beta-D-Fructose 2,6-bisphosphate activates PFKM group (PFKM, PFKP, PFKL, 100582114 [pfkA]).
  beta-D-Fructose 2,6-bisphosphate inhibits FBP2/FBP1/115835451 [FBP].

[Genes]
  100579290: L-lactate dehydrogenase A-like 6B [K00016; EC 1.1.1.27]
  LDHAL6B (100581597): L-lactate dehydrogenase A-like 6B [K00016; EC 1.1.1.27]
  100586354: L-lactate dehydrogenase A chain-like [K00016; EC 1.1.1.27]
  LDHB (100587841): L-lactate dehydrogenase B chain isoform X2 [K00016; EC 1.1.1.27]
  100604698: L-lactate dehydrogenase A chain [K00016; EC 1.1.1.27]
  LDHC (100605915): L-lactate dehydrogenase C chain isoform X2 [K00016; EC 1.1.1.27]
  LDHAL6A (100606586): L-lactate dehydrogenase A-like 6A isoform X1 [K00016; EC 1.1.1.27]
  PDHA1 (100587584): pyruvate dehydrogenase E1 component subunit alpha, somatic form, mitochondrial [K00161; EC 1.2.4.1]
  PDHA2 (100595000): pyruvate dehydrogenase E1 component subunit alpha, testis-specific form, mitochondrial isoform X1 [K00161; EC 1.2.4.1]
  PDHB (100606854): pyruvate dehydrogenase E1 component subunit beta, mitochondrial [K00162; EC 1.2.4.1]
  PYGB (100579463): glycogen phosphorylase, brain form [K00688; EC 2.4.1.1]
  PYGM (100600984): glycogen phosphorylase, muscle form [K00688; EC 2.4.1.1]
  PYGL (100604991): glycogen phosphorylase, liver form [K00688; EC 2.4.1.1]
  GYS1 (100579728): glycogen [starch] synthase, muscle isoform X1 [K00693; EC 2.4.1.11]
  GYS2 (101177222): glycogen [starch] synthase, liver [K00693; EC 2.4.1.11]
  100582114: ATP-dependent 6-phosphofructokinase, liver type [K00850; EC 2.7.1.11]
  PFKM (100587636): ATP-dependent 6-phosphofructokinase, muscle type [K00850; EC 2.7.1.11]
  PFKP (100601116): ATP-dependent 6-phosphofructokinase, platelet type isoform X1 [K00850; EC 2.7.1.11]
  PFKL (115833153): ATP-dependent 6-phosphofructokinase, liver type [K00850; EC 2.7.1.11]
  PHKG2 (100588039): phosphorylase b kinase gamma catalytic chain, liver/testis isoform [K00871; EC 2.7.11.19]
  100594015: phosphorylase b kinase gamma catalytic chain, skeletal muscle/heart isoform isoform X1 [K00871; EC 2.7.11.19]
  PHKG1 (115830981): phosphorylase b kinase gamma catalytic chain, skeletal muscle/heart isoform isoform X1 [K00871; EC 2.7.11.19]
  PKM (100600169): pyruvate kinase PKM isoform X1 [K00873; EC 2.7.1.40]
  G6PC3 (100584622): glucose-6-phosphatase 3 isoform X1 [K01084; EC 3.1.3.9]
  G6PC1 (100607569): glucose-6-phosphatase [K01084; EC 3.1.3.9]
  G6PC2 (100607735): glucose-6-phosphatase 2 isoform X1 [K01084; EC 3.1.3.9]
  PCK2 (100580806): phosphoenolpyruvate carboxykinase [GTP], mitochondrial isoform X1 [K01596; EC 4.1.1.32]
  PCK1 (100583855): phosphoenolpyruvate carboxykinase, cytosolic [GTP] [K01596; EC 4.1.1.32]
  PGAM1 (100587552): phosphoglycerate mutase 1 [K01834; EC 5.4.2.11]
  PGAM2 (100588293): phosphoglycerate mutase 2 [K01834; EC 5.4.2.11]
  ACACB (100606756): acetyl-CoA carboxylase 2 isoform X1 [K01946; EC 6.4.1.2, 6.3.4.14, 2.1.3.15]
  CALM2 (100582584): calmodulin-2 [K02183]
  CALML6 (100584686): calmodulin-like protein 6 [K02183]
  100586234: calmodulin-like [K02183]
  CALML4 (100588287): calmodulin-like protein 4 isoform X1 [K02183]
  CALM1 (100595594): calmodulin-1 [K02183]
  CALM3 (100602246): calmodulin-3 [K02183]
  CALML5 (100603253): calmodulin-like protein 5 [K02183]
  CALML3 (100607765): calmodulin-like protein 3 [K02183]
  FBP2 (100579897): fructose-1,6-bisphosphatase isozyme 2 [K03841; EC 3.1.3.11]
  FBP1 (100598420): fructose-1,6-bisphosphatase 1 isoform X1 [K03841; EC 3.1.3.11]
  115835451: fructose-1,6-bisphosphatase isozyme 2-like [K03841; EC 3.1.3.11]
  PRKACA (100579779): cAMP-dependent protein kinase catalytic subunit alpha [K04345; EC 2.7.11.11]
  PRKACB (100583577): cAMP-dependent protein kinase catalytic subunit beta isoform X8 [K04345; EC 2.7.11.11]
  PRKACG (100607741): LOW QUALITY PROTEIN: cAMP-dependent protein kinase catalytic subunit gamma [K04345; EC 2.7.11.11]
  PPP3CA (100583664): serine/threonine-protein phosphatase 2B catalytic subunit alpha isoform isoform X1 [K04348; EC 3.1.3.16]
  PPP3CC (100598029): serine/threonine-protein phosphatase 2B catalytic subunit gamma isoform isoform X1 [K04348; EC 3.1.3.16]
  PPP3CB (100607264): serine/threonine-protein phosphatase 2B catalytic subunit beta isoform isoform X1 [K04348; EC 3.1.3.16]
  ATF4 (100588160): cyclic AMP-dependent transcription factor ATF-4 [K04374]
  ATF2 (100582751): cyclic AMP-dependent transcription factor ATF-2 isoform X1 [K04450]
  AKT1 (100587109): RAC-alpha serine/threonine-protein kinase [K04456; EC 2.7.11.1]
  AKT2 (100587864): RAC-beta serine/threonine-protein kinase isoform X1 [K04456; EC 2.7.11.1]
  AKT3 (100604331): RAC-gamma serine/threonine-protein kinase isoform X1 [K04456; EC 2.7.11.1]
  EP300 (100589381): histone acetyltransferase p300 [K04498; EC 2.3.1.48]
  CREBBP (100596998): CREB-binding protein isoform X1 [K04498; EC 2.3.1.48]
  CAMK2D (100580290): calcium/calmodulin-dependent protein kinase type II subunit delta isoform X30 [K04515; EC 2.7.11.17]
  CAMK2B (100591995): calcium/calmodulin-dependent protein kinase type II subunit beta isoform X1 [K04515; EC 2.7.11.17]
  CAMK2G (100597007): calcium/calmodulin-dependent protein kinase type II subunit gamma isoform X1 [K04515; EC 2.7.11.17]
  CAMK2A (100600165): calcium/calmodulin-dependent protein kinase type II subunit alpha isoform X1 [K04515; EC 2.7.11.17]
  GCGR (100597318): glucagon receptor [K04583]
  GNAS (101176289): guanine nucleotide-binding protein G(s) subunit alpha isoform X7 [K04632]
  115830355: neuroendocrine secretory protein 55 [K04632]
  GNAQ (100594473): guanine nucleotide-binding protein G(q) subunit alpha [K04634]
  ITPR1 (100587159): inositol 1,4,5-trisphosphate receptor type 1 isoform X1 [K04958]
  ITPR2 (100599135): inositol 1,4,5-trisphosphate receptor type 2 isoform X2 [K04959]
  ITPR3 (100585914): inositol 1,4,5-trisphosphate receptor type 3 [K04960]
  GCG (100605887): glucagon [K05259]
  PLCB1 (100597115): 1-phosphatidylinositol 4,5-bisphosphate phosphodiesterase beta-1 isoform X1 [K05858; EC 3.1.4.11]
  PLCB4 (100600507): 1-phosphatidylinositol 4,5-bisphosphate phosphodiesterase beta-4 isoform X3 [K05858; EC 3.1.4.11]
  PLCB3 (100600865): 1-phosphatidylinositol 4,5-bisphosphate phosphodiesterase beta-3 [K05858; EC 3.1.4.11]
  PLCB2 (100606558): 1-phosphatidylinositol 4,5-bisphosphate phosphodiesterase beta-2 isoform X1 [K05858; EC 3.1.4.11]
  CREB1 (100586647): cyclic AMP-responsive element-binding protein 1 isoform X2 [K05870]
  PPP3R1 (100593195): calcineurin subunit B type 1 [K06268]
  PPP3R2 (100600788): calcineurin subunit B type 2 [K06268]
  PHKA1 (100587383): phosphorylase kinase alpha/beta subunit [K07190]
  PHKA2 (100590264): phosphorylase kinase alpha/beta subunit [K07190]
  PHKB (100601932): phosphorylase kinase alpha/beta subunit [K07190]
  PRKAA2 (100582042): 5'-AMP-activated protein kinase catalytic subunit alpha-2 isoform X1 [K07198; EC 2.7.11.31]
  PRKAA1 (100595096): 5'-AMP-activated protein kinase catalytic subunit alpha-1 isoform X1 [K07198; EC 2.7.11.31]
  PRKAB2 (100597131): 5'-AMP-activated protein kinase subunit beta-2 [K07199]
  PRKAB1 (100600676): 5'-AMP-activated protein kinase subunit beta-1 [K07199]
  PRKAG2 (100598921): 5'-AMP-activated protein kinase subunit gamma-2 isoform X3 [K07200]
  PRKAG3 (100606474): 5'-AMP-activated protein kinase subunit gamma-3 [K07200]
  PRKAG1 (100607037): 5'-AMP-activated protein kinase subunit gamma-1 [K07200]
  FOXO1 (100594615): forkhead box protein O1 [K07201]
  PPARGC1A (100589460): peroxisome proliferator-activated receptor gamma coactivator 1-alpha isoform X1 [K07202]
  PPARA (100602258): peroxisome proliferator-activated receptor alpha isoform X1 [K07294]
  SLC2A1 (100594511): solute carrier family 2, facilitated glucose transporter member 1 [K07299]
  SLC2A2 (100603133): solute carrier family 2, facilitated glucose transporter member 2 isoform X3 [K07593]
  ADCY2 (100600367): adenylate cyclase type 2 [K08042; EC 4.6.1.1]
  CPT1A (100588984): carnitine O-palmitoyltransferase 1, liver isoform [K08765; EC 2.3.1.21]
  CREB5 (100600059): cyclic AMP-responsive element-binding protein 5 isoform X1 [K09047]
  CREB3L3 (100592170): cyclic AMP-responsive element-binding protein 3-like protein 3 isoform X1 [K09048]
  CREB3L1 (100594080): cyclic AMP-responsive element-binding protein 3-like protein 1 [K09048]
  CREB3L2 (100595943): cyclic AMP-responsive element-binding protein 3-like protein 2 [K09048]
  CREB3 (100597876): cyclic AMP-responsive element-binding protein 3 [K09048]
  CREB3L4 (100603387): cyclic AMP-responsive element-binding protein 3-like protein 4 isoform X1 [K09048]
  ACACA (100588574): acetyl-CoA carboxylase 1 isoform X1 [K11262; EC 6.4.1.2, 6.3.4.14, 2.1.3.15]
  SIRT1 (100605499): NAD-dependent protein deacetylase sirtuin-1 isoform X1 [K11411; EC 2.3.1.286]
  100583914: LOW QUALITY PROTEIN: protein arginine N-methyltransferase 1-like [K11434; EC 2.1.1.319]
  PRMT1 (100586063): protein arginine N-methyltransferase 1 isoform X1 [K11434; EC 2.1.1.319]
  GCK (100591653): hexokinase-4 isoform X1 [K12407; EC 2.7.1.2]
  PDE3B (100600080): cGMP-inhibited 3',5'-cyclic phosphodiesterase B [K13296; EC 3.1.4.17]
  PPP4C (100582479): serine/threonine-protein phosphatase 4 catalytic subunit [K15423; EC 3.1.3.16]
  SIK2 (100604913): serine/threonine-protein kinase SIK2 [K16311; EC 2.7.11.1]
  CRTC2 (100597840): CREB-regulated transcription coactivator 2 isoform X1 [K16333]
  PPP4R3B (100593074): serine/threonine-protein phosphatase 4 regulatory subunit 3B isoform X6 [K17491]
  PPP4R3C (100596394): protein PPP4R3C [K17491]
  PPP4R3A (100598656): serine/threonine-protein phosphatase 4 regulatory subunit 3A isoform X2 [K17491]
  100606608: serine/threonine-protein kinase SIK1 [K19008; EC 2.7.11.1]
  SIK1 (115833161): serine/threonine-protein kinase SIK1 [K19008; EC 2.7.11.1]
  PFKFB1 (100606264): 6-phosphofructo-2-kinase/fructose-2, 6-bisphosphatase 1 isoform X1 [K19028; EC 2.7.1.105, 3.1.3.46]
  CPT1B (100591075): carnitine O-palmitoyltransferase 1, muscle isoform [K19523; EC 2.3.1.21]
